NAD(+) biosynthesis in Lactonifactor longoviformis DSM 17459

Class: Cofactor biosynthesis. Proteins placed by automatic annotation (unreviewed entries).

Sub-pathway: iminoaspartate from L-aspartate (oxidase route)
Step 1 of 1: L-aspartate oxidase (EC 1.4.3.16). Genes: SAMN02745158_02170 (A0A1M4XZV7)
  L-aspartate + O2 = iminosuccinate + H2O2 [RHEA:25876]

Sub-pathway: nicotinate D-ribonucleotide from nicotinate
Step 1 of 1: nicotinate phosphoribosyltransferase (EC 6.3.4.21). Genes: SAMN02745158_03609 (A0A1M5BDH0), SAMN02745158_04242 (A0A1M5CQ99)
  5-phospho-alpha-D-ribose 1-diphosphate + nicotinate + ATP + H2O = nicotinate beta-D-ribonucleotide + ADP + phosphate + diphosphate [RHEA:36163]

Sub-pathway: quinolinate from iminoaspartate
Step 1 of 1: quinolinate synthase (EC 2.5.1.72). Genes: SAMN02745158_02169 (A0A1M4XZH7)
  iminosuccinate + dihydroxyacetone phosphate = quinolinate + phosphate + 2 H2O + H(+) [RHEA:25888]

Sub-pathway: nicotinate D-ribonucleotide from quinolinate
Step 1 of 1: nicotinate-nucleotide diphosphorylase (carboxylating) (EC 2.4.2.19). Genes: SAMN02745158_02171 (A0A1M4XZX9)
  nicotinate beta-D-ribonucleotide + CO2 + diphosphate = quinolinate + 5-phospho-alpha-D-ribose 1-diphosphate + 2 H(+) [RHEA:12733]

Sub-pathway: deamido-NAD(+) from nicotinate D-ribonucleotide
Step 1 of 1: nicotinate-nucleotide adenylyltransferase (EC 2.7.7.18). Genes: nadD (SAMN02745158_03242, A0A1M5AK41)
  nicotinate beta-D-ribonucleotide + ATP + H(+) = deamido-NAD(+) + diphosphate [RHEA:22860]

Sub-pathway: NAD(+) from deamido-NAD(+) (L-Gln route)
Step 1 of 1: NAD(+) synthase (glutamine-hydrolyzing) (EC 6.3.5.1). Genes: nadE (SAMN02745158_00881, A0A1M4UEV2)
  deamido-NAD(+) + L-glutamine + ATP + H2O = L-glutamate + AMP + diphosphate + NAD(+) + H(+) [RHEA:24384]
